Organism: Nitrosococcus oceani ATCC 19707. Proteins placed by automatic annotation (unreviewed entries).

Sub-pathway: L-leucine from 3-methyl-2-oxobutanoate
Step 4 of 4: branched-chain-amino-acid transaminase (EC 2.6.1.42). Genes: ilvE (Noc_0136, Q3JES7)
  L-valine + 2-oxoglutarate = 3-methyl-2-oxobutanoate + L-glutamate [RHEA:24813]
  L-leucine + 2-oxoglutarate = 4-methyl-2-oxopentanoate + L-glutamate [RHEA:18321]
  L-isoleucine + 2-oxoglutarate = (S)-3-methyl-2-oxopentanoate + L-glutamate [RHEA:24801]

Pathway: L-leucine biosynthesis (amino-acid biosynthesis) in Nitrosococcus oceani ATCC 19707.
